Transport, Inner Membrane in Winogradskyella jejuensis DSM 25330
Subsystem of EMBL GEMs Winogradskyella jejuensis DSM 25330, a genome-scale metabolic model of Winogradskyella jejuensis DSM 25330. It holds 87 reactions and 20 genes.
The model file names no subsystems; reactions are grouped by the subsystem or pathway that their identifiers have in BiGG, VMH, KEGG or MetaCyc, so a group may be only a fragment of its pathway.

reaction | equation | compartment | EC | gene rule | PMID
12DGR120tipp: 1,2 diacylglycerol transport via flipping (periplasm to cytoplasm, n-C12:0) | 1,2-Diacyl-sn-glycerol (didodecanoyl, n-C12:0) [periplasm] -> 1,2-Diacyl-sn-glycerol (didodecanoyl, n-C12:0) [cytosol] | several | - | - | -
12DGR140tipp: 1,2 diacylglycerol transport via flipping (periplasm to cytoplasm, n-C14:0) | 1,2-Diacyl-sn-glycerol (ditetradecanoyl, n-C14:0) [periplasm] -> 1,2-Diacyl-sn-glycerol (ditetradecanoyl, n-C14:0) [cytosol] | several | - | - | -
12DGR160tipp: 1,2 diacylglycerol transport via flipping (periplasm to cytoplasm, n-C16:0) | 1,2-Diacyl-sn-glycerol (dihexadecanoyl, n-C16:0) [periplasm] -> 1,2-Diacyl-sn-glycerol (dihexadecanoyl, n-C16:0) [cytosol] | several | - | - | -
12DGR161tipp: 1,2 diacylglycerol transport via flipping (periplasm to cytoplasm, n-C16:1) | 1,2-Diacyl-sn-glycerol (dihexadec-9-enoyl, n-C16:1) [periplasm] -> 1,2-Diacyl-sn-glycerol (dihexadec-9-enoyl, n-C16:1) [cytosol] | several | - | - | -
12DGR180tipp: 1,2 diacylglycerol transport via flipping (periplasm to cytoplasm, n-C18:0) | 1,2-Diacyl-sn-glycerol (dioctadecanoyl, n-C18:0) [periplasm] -> 1,2-Diacyl-sn-glycerol (dioctadecanoyl, n-C18:0) [cytosol] | several | - | - | -
12DGR181tipp: 1,2 diacylglycerol transport via flipping (periplasm to cytoplasm, n-C18:1) | 1,2-Diacyl-sn-glycerol (dioctadec-11-enoyl, n-C18:1) [periplasm] -> 1,2-Diacyl-sn-glycerol (dioctadec-11-enoyl, n-C18:1) [cytosol] | several | - | - | -
2AGPA141tipp: 2-Acyl-sn-glycero-3-phosphatidate (n-C14:1) transporter via facilitated diffusion (periplasm) | 2-tetradec-7-enoyl-sn-glycerol 3-phosphate [periplasm] -> 2-tetradec-7-enoyl-sn-glycerol 3-phosphate [cytosol] | several | - | - | -
2AGPE141tipp: 2-Acyl-sn-glycero-3-phosphoethanolamine (n-C14:1) transporter via facilitated diffusion (periplasm) | 2-Acyl-sn-glycero-3-phosphoethanolamine (n-C14:1) [periplasm] -> 2-Acyl-sn-glycero-3-phosphoethanolamine (n-C14:1) [cytosol] | several | - | - | -
2AGPG120tipp: 2-Acyl-sn-glycero-3-phosphoglycerol (n-C12:0) transporter via facilitated diffusion (periplasm) | 2-Acyl-sn-glycero-3-phosphoglycerol (n-C12:0) [periplasm] -> 2-Acyl-sn-glycero-3-phosphoglycerol (n-C12:0) [cytosol] | several | - | - | -
2AGPG140tipp: 2-Acyl-sn-glycero-3-phosphoglycerol (n-C14:0) transporter via facilitated diffusion (periplasm) | 2-Acyl-sn-glycero-3-phosphoglycerol (n-C14:0) [periplasm] -> 2-Acyl-sn-glycero-3-phosphoglycerol (n-C14:0) [cytosol] | several | - | - | -
2AGPG160tipp: 2-Acyl-sn-glycero-3-phosphoglycerol (n-C16:0) transporter via facilitated diffusion (periplasm) | 2-Acyl-sn-glycero-3-phosphoglycerol (n-C16:0) [periplasm] -> 2-Acyl-sn-glycero-3-phosphoglycerol (n-C16:0) [cytosol] | several | - | - | -
2AGPG161tipp: 2-Acyl-sn-glycero-3-phosphoglycerol (n-C16:1) transporter via facilitated diffusion (periplasm) | 2-Acyl-sn-glycero-3-phosphoglycerol (n-C16:1) [periplasm] -> 2-Acyl-sn-glycero-3-phosphoglycerol (n-C16:1) [cytosol] | several | - | - | -
2AGPG180tipp: 2-Acyl-sn-glycero-3-phosphoglycerol (n-C18:0) transporter via facilitated diffusion (periplasm) | 2-Acyl-sn-glycero-3-phosphoglycerol (n-C18:0) [periplasm] -> 2-Acyl-sn-glycero-3-phosphoglycerol (n-C18:0) [cytosol] | several | - | - | -
2AGPG181tipp: 2-Acyl-sn-glycero-3-phosphoglycerol (n-C18:1) transporter via facilitated diffusion (periplasm) | 2-Acyl-sn-glycero-3-phosphoglycerol (n-C18:1) [periplasm] -> 2-Acyl-sn-glycero-3-phosphoglycerol (n-C18:1) [cytosol] | several | - | - | -
2OBUTt2ipp: 2-oxobutanoate transport out via proton symport (periplasm) | 2-Oxobutanoate [cytosol] + H+ [cytosol] -> H+ [periplasm] + 2-Oxobutanoate [periplasm] | several | - | - | -
3_4DHBZ1t_pp: 3,4DHBZ1t LPAREN pp RPAREN | H+ [periplasm] + 3,4-Dihydroxybenzoate [periplasm] <-> H+ [cytosol] + 3,4-Dihydroxybenzoate [cytosol] | several | - | WP_073085600.1 | -
3MBt2pp: H+/Isovalerate symport (periplasm) | H+ [periplasm] + 3-Methylbutanoic acid [periplasm] -> H+ [cytosol] + 3-Methylbutanoic acid [cytosol] | several | - | WP_073086936.1 | -
3MBt4pp: Na+/Isovalerate symport (periplasm) | Sodium [periplasm] + 3-Methylbutanoic acid [periplasm] -> Sodium [cytosol] + 3-Methylbutanoic acid [cytosol] | several | - | WP_073086936.1 | -
ACACt2pp: Acetoacetate transport via proton symport  (periplasm) | Acetoacetate [periplasm] + H+ [periplasm] <-> Acetoacetate [cytosol] + H+ [cytosol] | several | - | WP_073087076.1 | -
ACt2rpp: Acetate reversible transport via proton symport (periplasm) | Acetate [periplasm] + H+ [periplasm] <-> Acetate [cytosol] + H+ [cytosol] | several | - | WP_073086936.1 | -
ACt4pp: Na+/Acetate symport (periplasm) | Acetate [periplasm] + Sodium [periplasm] <-> Acetate [cytosol] + Sodium [cytosol] | several | - | WP_073086936.1 | -
ALAALAabcpp: D-alanyl-D-alanine (DalaDala) transport via ABC system (periplasm) | ATP [cytosol] + H2O [cytosol] + D-Alanyl-D-alanine [periplasm] -> ADP [cytosol] + D-Alanyl-D-alanine [cytosol] + H+ [cytosol] + Phosphate [cytosol] | several | - | - | -
ASO3t4pp: Arsenite transporter via sodium antiport (periplasm) | Arsenite [cytosol] + Sodium [periplasm] -> Sodium [cytosol] + Arsenite [periplasm] | several | - | WP_073087243.1 | -
ASPt2pp: L-aspartate transport in via proton symport (periplasm) | L-Aspartate [periplasm] + H+ [periplasm] -> L-Aspartate [cytosol] + H+ [cytosol] | several | - | WP_073086878.1 | -
BTOHt2rpp: Butanol transport via proton symport (periplasm) | H+ [periplasm] + Butanol [periplasm] <-> H+ [cytosol] + Butanol [cytosol] | several | - | - | -
BUTt2rpp: Butyrate transport via proton symport, reversible (periplasm) | Butyrate (n-C4:0) [periplasm] + H+ [periplasm] <-> Butyrate (n-C4:0) [cytosol] + H+ [cytosol] | several | - | WP_073086936.1 or WP_073087076.1 | -
BUTt4pp: Butyrate transport via sodium symport (periplasm) | Butyrate (n-C4:0) [periplasm] + Sodium [periplasm] -> Butyrate (n-C4:0) [cytosol] + Sodium [cytosol] | several | - | WP_073086936.1 | -
CATECHOLtpp: Catechol transport via diffusion   periplasm | Catechol [periplasm] <-> Catechol [cytosol] | several | - | - | -
CGLYabcpp: L-Cysteinylglycine (Cys-Gly) transport via ABC system (periplasm) | ATP [cytosol] + H2O [cytosol] + Cys-Gly [periplasm] -> ADP [cytosol] + Cys-Gly [cytosol] + H+ [cytosol] + Phosphate [cytosol] | several | - | - | -
CO2tpp: CO2 transporter via diffusion (periplasm) | CO2 [periplasm] <-> CO2 [cytosol] | several | - | none (spontaneous) | -
DALAt2pp: D-alanine transport in via proton symport (periplasm) | D-Alanine [periplasm] + H+ [periplasm] -> D-Alanine [cytosol] + H+ [cytosol] | several | - | - | -
ETOHtrpp: Ethanol reversible transport via diffusion (periplasm) | Ethanol [periplasm] <-> Ethanol [cytosol] | several | - | none (spontaneous) | -
FACOAL40It2pp: Fatty-acid--CoA ligase (isobutanoate transport via vectoral Co-A coupling) | ATP [cytosol] + CoA [cytosol] + H+ [periplasm] + Isobutyrate [periplasm] -> AMP [cytosol] + H+ [cytosol] + Diphosphate [cytosol] + Isobutyryl-CoA [cytosol] | several | - | - | -
FE2Gabcpp: Iron (II) transport via ABC system (GTP) (periplasm) | GTP [cytosol] + H2O [cytosol] + Fe2+ [periplasm] -> Fe2+ [cytosol] + GDP [cytosol] + H+ [cytosol] + Phosphate [cytosol] | several | - | WP_073082158.1 | -
FE3Gabcpp: Iron (III) transport via ABC system (GTP) (periplasm) | GTP [cytosol] + H2O [cytosol] + Fe3+ [periplasm] -> Fe3+ [cytosol] + GDP [cytosol] + H+ [cytosol] + Phosphate [cytosol] | several | - | WP_073082158.1 | -
GLCURt2rpp: D-glucuronate transport via proton symport, reversible (periplasm) | D-Glucuronate [periplasm] + H+ [periplasm] <-> D-Glucuronate [cytosol] + H+ [cytosol] | several | - | - | -
GLUt2rpp: L-glutamate transport via proton symport, reversible (periplasm) | L-Glutamate [periplasm] + H+ [periplasm] <-> L-Glutamate [cytosol] + H+ [cytosol] | several | - | WP_073086878.1 | -
GLYCtpp: Glycerol transport via channel (periplasm) | Glycerol [cytosol] <-> Glycerol [periplasm] | several | - | none (spontaneous) | -
H2CO3_NAt_syn: Bicarbonate transport (Na/HCO3 cotransport periplasme) | Sodium [periplasm] + Bicarbonate [periplasm] -> Bicarbonate [cytosol] + Sodium [cytosol] | several | - | WP_073084224.1 or WP_073086958.1 | -
H2Otpp: H2O transport via diffusion (periplasm) | H2O [periplasm] <-> H2O [cytosol] | several | - | none (spontaneous) | -
HEXt2rpp: Hexanoate transport via proton symport, reversible (periplasm) | H+ [periplasm] + Hexanoate (n-C6:0) [periplasm] <-> H+ [cytosol] + Hexanoate (n-C6:0) [cytosol] | several | - | WP_073087076.1 | -
ILEt2rpp: L-isoleucine reversible transport via proton symport (periplasm) | H+ [periplasm] + L-Isoleucine [periplasm] <-> H+ [cytosol] + L-Isoleucine [cytosol] | several | - | WP_073084125.1 | -
INOSTt4pp: Na+/myo-inositol symporter (periplasm) | Myo-Inositol [periplasm] + Sodium [periplasm] -> Myo-Inositol [cytosol] + Sodium [cytosol] | several | - | WP_073087233.1 | -
K2L4Aabcpp: KDO(2)-lipid IV A transport via ABC system (periplasm) | ATP [cytosol] + H2O [cytosol] + KDO(2)-lipid IV(A) [cytosol] -> ADP [cytosol] + H+ [cytosol] + Phosphate [cytosol] + KDO(2)-lipid IV(A) [periplasm] | several | - | WP_073085507.1 or WP_073085992.1 | -
LALALGLUtpp: L-alanyl-L-glutamate transport in via proton symport (periplasm) | L-alanine-L-glutamate [periplasm] + H+ [periplasm] -> L-alanine-L-glutamate [cytosol] + H+ [cytosol] | several | - | WP_073082823.1 | -
LEUt2rpp: L-leucine reversible transport via proton symport (periplasm) | H+ [periplasm] + L-Leucine [periplasm] <-> H+ [cytosol] + L-Leucine [cytosol] | several | - | WP_073084125.1 | -
LYSt3pp: L-lysine transport out via proton antiport (cytoplasm to periplasm) | L-Lysine [cytosol] + H+ [periplasm] -> H+ [cytosol] + L-Lysine [periplasm] | several | - | WP_073081428.1 | -
MALTHXabcpp: Maltohexaose transport via ABC system (periplasm) | ATP [cytosol] + H2O [cytosol] + Maltohexaose [periplasm] -> ADP [cytosol] + H+ [cytosol] + Maltohexaose [cytosol] + Phosphate [cytosol] | several | - | - | -
MEOHtrpp: Methanol reversible transport via diffusion (periplasm) | Methanol [periplasm] <-> Methanol [cytosol] | several | - | none (spontaneous) | -
NH4t4pp: Ammonium transport out via K+ antiport (periplasm) | Potassium [cytosol] + Ammonium [periplasm] -> Ammonium [cytosol] + Potassium [periplasm] | several | - | WP_073086543.1 | -
OXFOt4pp: Oxalate:Formate antiporter (periplasm) | Formate [cytosol] + Oxalate [periplasm] <-> Oxalate [cytosol] + Formate [periplasm] | several | - | - | -
PA120abcpp: Phosphatidate transport via ABC system (n-C12:0, periplasm) | ATP [cytosol] + H2O [cytosol] + 1,2-didodecanoyl-sn-glycerol 3-phosphate [cytosol] -> ADP [cytosol] + H+ [cytosol] + Phosphate [cytosol] + 1,2-didodecanoyl-sn-glycerol 3-phosphate [periplasm] | several | - | WP_073085507.1 or WP_073085992.1 | -
PA140abcpp: Phosphatidate transport via ABC system (n-C14:0, periplasm) | ATP [cytosol] + H2O [cytosol] + 1,2-ditetradecanoyl-sn-glycerol 3-phosphate [cytosol] -> ADP [cytosol] + H+ [cytosol] + Phosphate [cytosol] + 1,2-ditetradecanoyl-sn-glycerol 3-phosphate [periplasm] | several | - | WP_073085507.1 or WP_073085992.1 | -
PA141abcpp: Phosphatidate transport via ABC system (n-C14:1, periplasm) | ATP [cytosol] + H2O [cytosol] + 1,2-ditetradec-7-enoyl-sn-glycerol 3-phosphate [cytosol] -> ADP [cytosol] + H+ [cytosol] + Phosphate [cytosol] + 1,2-ditetradec-7-enoyl-sn-glycerol 3-phosphate [periplasm] | several | - | WP_073085507.1 or WP_073085992.1 | -
PA160abcpp: Phosphatidate transport via ABC system (n-C16:0, periplasm) | ATP [cytosol] + H2O [cytosol] + 1,2-dihexadecanoyl-sn-glycerol 3-phosphate [cytosol] -> ADP [cytosol] + H+ [cytosol] + Phosphate [cytosol] + 1,2-dihexadecanoyl-sn-glycerol 3-phosphate [periplasm] | several | - | WP_073085507.1 or WP_073085992.1 | -
PA161abcpp: Phosphatidate transport via ABC system (n-C16:1, periplasm) | ATP [cytosol] + H2O [cytosol] + 1,2-dihexadec-9-enoyl-sn-glycerol 3-phosphate [cytosol] -> ADP [cytosol] + H+ [cytosol] + Phosphate [cytosol] + 1,2-dihexadec-9-enoyl-sn-glycerol 3-phosphate [periplasm] | several | - | WP_073085507.1 or WP_073085992.1 | -
PA180abcpp: Phosphatidate transport via ABC system (n-C18:0, periplasm) | ATP [cytosol] + H2O [cytosol] + 1,2-dioctadecanoyl-sn-glycerol 3-phosphate [cytosol] -> ADP [cytosol] + H+ [cytosol] + Phosphate [cytosol] + 1,2-dioctadecanoyl-sn-glycerol 3-phosphate [periplasm] | several | - | WP_073085507.1 or WP_073085992.1 | -
PA181abcpp: Phosphatidate transport via ABC system (n-C18:1, periplasm) | ATP [cytosol] + H2O [cytosol] + 1,2-dioctadec-11-enoyl-sn-glycerol 3-phosphate [cytosol] -> ADP [cytosol] + H+ [cytosol] + Phosphate [cytosol] + 1,2-dioctadec-11-enoyl-sn-glycerol 3-phosphate [periplasm] | several | - | WP_073085507.1 or WP_073085992.1 | -
PE120abcpp: Phosphatidylethanolamine transport via ABC system (n-C12:0, periplasm) | ATP [cytosol] + H2O [cytosol] + Phosphatidylethanolamine (didodecanoyl, n-C12:0) [cytosol] -> ADP [cytosol] + H+ [cytosol] + Phosphate [cytosol] + Phosphatidylethanolamine (didodecanoyl, n-C12:0) [periplasm] | several | - | WP_073081468.1 or WP_073085507.1 or WP_073085992.1 | -
PE140abcpp: Phosphatidylethanolamine transport via ABC system (n-C14:0, periplasm) | ATP [cytosol] + H2O [cytosol] + Phosphatidylethanolamine (ditetradecanoyl, n-C14:0) [cytosol] -> ADP [cytosol] + H+ [cytosol] + Phosphate [cytosol] + Phosphatidylethanolamine (ditetradecanoyl, n-C14:0) [periplasm] | several | - | WP_073085507.1 or WP_073085992.1 | -
PE141abcpp: Phosphatidylethanolamine transport via ABC system (n-C14:1, periplasm) | ATP [cytosol] + H2O [cytosol] + Phosphatidylethanolamine (ditetradec-7-enoyl, n-C14:1) [cytosol] -> ADP [cytosol] + H+ [cytosol] + Phosphate [cytosol] + Phosphatidylethanolamine (ditetradec-7-enoyl, n-C14:1) [periplasm] | several | - | WP_073085507.1 or WP_073085992.1 | -
PE160abcpp: Phosphatidylethanolamine transport via ABC system (n-C16:0, periplasm) | ATP [cytosol] + H2O [cytosol] + Phosphatidylethanolamine (dihexadecanoyl, n-C16:0) [cytosol] -> ADP [cytosol] + H+ [cytosol] + Phosphate [cytosol] + Phosphatidylethanolamine (dihexadecanoyl, n-C16:0) [periplasm] | several | - | WP_073081468.1 or WP_073085507.1 or WP_073085992.1 | -
PE161abcpp: Phosphatidylethanolamine transport via ABC system (n-C16:1, periplasm) | ATP [cytosol] + H2O [cytosol] + Phosphatidylethanolamine (dihexadec-9enoyl, n-C16:1) [cytosol] -> ADP [cytosol] + H+ [cytosol] + Phosphate [cytosol] + Phosphatidylethanolamine (dihexadec-9enoyl, n-C16:1) [periplasm] | several | - | WP_073081468.1 or WP_073085507.1 or WP_073085992.1 | -
PE180abcpp: Phosphatidylethanolamine transport via ABC system (n-C18:0, periplasm) | ATP [cytosol] + H2O [cytosol] + Phosphatidylethanolamine (dioctadecanoyl, n-C18:0) [cytosol] -> ADP [cytosol] + H+ [cytosol] + Phosphate [cytosol] + Phosphatidylethanolamine (dioctadecanoyl, n-C18:0) [periplasm] | several | - | WP_073081468.1 or WP_073085507.1 or WP_073085992.1 | -
PE181abcpp: Phosphatidylethanolamine transport via ABC system (n-C18:1, periplasm) | ATP [cytosol] + H2O [cytosol] + Phosphatidylethanolamine (dioctadec-11-enoyl, n-C18:1) [cytosol] -> ADP [cytosol] + H+ [cytosol] + Phosphate [cytosol] + Phosphatidylethanolamine (dioctadec-11-enoyl, n-C18:1) [periplasm] | several | - | WP_073081468.1 or WP_073085507.1 or WP_073085992.1 | -
PG120abcpp: Phosphatidylglycerol transport via ABC system (n-C12:0, periplasm) | ATP [cytosol] + H2O [cytosol] + Phosphatidylglycerol (didodecanoyl, n-C12:0) [cytosol] -> ADP [cytosol] + H+ [cytosol] + Phosphate [cytosol] + Phosphatidylglycerol (didodecanoyl, n-C12:0) [periplasm] | several | - | WP_073085507.1 or WP_073085992.1 | -
PG140abcpp: Phosphatidylglycerol transport via ABC system (n-C14:0, periplasm) | ATP [cytosol] + H2O [cytosol] + Phosphatidylglycerol (ditetradecanoyl, n-C14:0) [cytosol] -> ADP [cytosol] + H+ [cytosol] + Phosphate [cytosol] + Phosphatidylglycerol (ditetradecanoyl, n-C14:0) [periplasm] | several | - | WP_073085507.1 or WP_073085992.1 | -
PG160abcpp: Phosphatidylglycerol transport via ABC system (n-C16:0, periplasm) | ATP [cytosol] + H2O [cytosol] + Phosphatidylglycerol (dihexadecanoyl, n-C16:0) [cytosol] -> ADP [cytosol] + H+ [cytosol] + Phosphate [cytosol] + Phosphatidylglycerol (dihexadecanoyl, n-C16:0) [periplasm] | several | - | WP_073085507.1 or WP_073085992.1 | -
PG161abcpp: Phosphatidylglycerol transport via ABC system (n-C16:1, periplasm) | ATP [cytosol] + H2O [cytosol] + Phosphatidylglycerol (dihexadec-9-enoyl, n-C16:1) [cytosol] -> ADP [cytosol] + H+ [cytosol] + Phosphate [cytosol] + Phosphatidylglycerol (dihexadec-9-enoyl, n-C16:1) [periplasm] | several | - | WP_073085507.1 or WP_073085992.1 | -
PG180abcpp: Phosphatidylglycerol transport via ABC system (n-C18:0, periplasm) | ATP [cytosol] + H2O [cytosol] + Phosphatidylglycerol (dioctadecanoyl, n-C18:0) [cytosol] -> ADP [cytosol] + H+ [cytosol] + Phosphate [cytosol] + Phosphatidylglycerol (dioctadecanoyl, n-C18:0) [periplasm] | several | - | WP_073085507.1 or WP_073085992.1 | -
PG181abcpp: Phosphatidylglycerol transport via ABC system (n-C18:1, periplasm) | ATP [cytosol] + H2O [cytosol] + Phosphatidylglycerol (dioctadec-11-enoyl, n-C18:1) [cytosol] -> ADP [cytosol] + H+ [cytosol] + Phosphate [cytosol] + Phosphatidylglycerol (dioctadec-11-enoyl, n-C18:1) [periplasm] | several | - | WP_073085507.1 or WP_073085992.1 | -
PGP161abcpp: Phosphatidylglycerophosphate transport via ABC system (n-C16:1, periplasm) | ATP [cytosol] + H2O [cytosol] + Phosphatidylglycerophosphate (dihexadec-9-enoyl, n-C16:1) [cytosol] -> ADP [cytosol] + H+ [cytosol] + Phosphate [cytosol] + Phosphatidylglycerophosphate (dihexadec-9-enoyl, n-C16:1) [periplasm] | several | - | WP_073081468.1 or WP_073085507.1 or WP_073085992.1 | -
PPA_1pp: Inorganic diphosphatase (one proton translocation) (periplasm) | H2O [cytosol] + Diphosphate [cytosol] -> 2 Phosphate [cytosol] + H+ [periplasm] | several | 3.6.1.1 | WP_073084770.1 | -
PPAt2pp: H+/Propionate symporter (periplasm) | H+ [periplasm] + Propionate (n-C3:0) [periplasm] -> H+ [cytosol] + Propionate (n-C3:0) [cytosol] | several | - | WP_073086936.1 | -
PPAt4pp: Na+/Propionate symporter (periplasm) | Sodium [periplasm] + Propionate (n-C3:0) [periplasm] -> Sodium [cytosol] + Propionate (n-C3:0) [cytosol] | several | - | WP_073086936.1 | -
PPOHt2pp: Propanol transport in via proton symport (periplasm) | H+ [periplasm] + 1-Propanol [periplasm] -> H+ [cytosol] + 1-Propanol [cytosol] | several | - | - | -
PROGLYabcpp: L-Prolinylglycine (Pro-Gly) transport via ABC system (periplasm) | ATP [cytosol] + H2O [cytosol] + L-Prolinylglycine [periplasm] -> ADP [cytosol] + H+ [cytosol] + Phosphate [cytosol] + L-Prolinylglycine [cytosol] | several | - | - | -
PTRCabcpp: Putrescine transport via ABC system (periplasm) | ATP [cytosol] + H2O [cytosol] + Putrescine [periplasm] -> ADP [cytosol] + H+ [cytosol] + Phosphate [cytosol] + Putrescine [cytosol] | several | 3.6.3.31 | WP_073081962.1 | -
PYRt2rpp: Pyruvate reversible transport via proton symport (periplasm) | H+ [periplasm] + Pyruvate [periplasm] <-> H+ [cytosol] + Pyruvate [cytosol] | several | - | WP_073086936.1 | -
PYRt4pp: Pyruvate transport via sodium symport | Sodium [periplasm] + Pyruvate [periplasm] -> Sodium [cytosol] + Pyruvate [cytosol] | several | - | WP_073086936.1 | -
SALCHS4abcpp: Salmochelin S4 transport via ABC system periplasm | ATP [cytosol] + H2O [cytosol] + Salmochelin-S4 [cytosol] -> ADP [cytosol] + H+ [cytosol] + Phosphate [cytosol] + Salmochelin-S4 [periplasm] | several | - | WP_073085311.1 | -
UHBZ1t_pp: UHBZ1t LPAREN pp RPAREN | H+ [periplasm] + 4-Hydroxybenzoate [periplasm] <-> 4-Hydroxybenzoate [cytosol] + H+ [cytosol] | several | - | WP_073085600.1 | -
VALt2rpp: L-valine reversible transport via proton symport (periplasm) | H+ [periplasm] + L-Valine [periplasm] <-> H+ [cytosol] + L-Valine [cytosol] | several | - | WP_073084125.1 | -
ASO4rt2rpp: Arsenate reversible transport via symport (periplasm) | H+ [periplasm] + Arsenate [periplasm] <-> Arsenate [cytosol] + H+ [cytosol] | several | - | - | -
ASO4t4pp: Arsenate transporter via sodium antiport (periplasm) | Arsenate [cytosol] + Sodium [periplasm] -> Sodium [cytosol] + Arsenate [periplasm] | several | - | WP_073087243.1 | -
DARBt2rpp: D-arabinose transport via proton symport (periplasm) | H+ [periplasm] + D Arabinose [periplasm] -> H+ [cytosol] + D Arabinose [cytosol] | several | - | - | -
DARBt3ipp: D-arabinose transport via proton antiport (periplasm) | H+ [periplasm] + D Arabinose [cytosol] -> H+ [cytosol] + D Arabinose [periplasm] | several | - | WP_073084703.1 | -